# Tryptophan metabolism - Filimonas lacunae
KEGG pathway fln00380
Organism: Filimonas lacunae (Prokaryotes > Bacteria > Bacteroidota > Filimonas)
Projected from a reference pathway through KEGG orthologs, so not all of it need apply to this organism.
Class: Metabolism > Amino acid metabolism

Reactions:
* 3-Hydroxyanthranilate => Cinnavalininate. 2 3-Hydroxyanthranilate + 4 Oxygen <=> Cinnavalininate + 2 Superoxide + 2 Hydrogen peroxide + 2 H+ (R02670, EC 1.11.1.21, 1.11.1.6). Catalysed by catalase: FLA_0896, FLA_1796; catalase-peroxidase: FLA_1969.
* Indole-3-acetaldehyde => Indole-3-acetate. Indole-3-acetaldehyde + NAD+ + H2O <=> Indole-3-acetate + NADH + H+ (R02678, EC 1.2.1.3). Catalysed by aldehyde dehydrogenase (NAD+): FLA_0022, FLA_1412, FLA_5956.
* 2-Oxoadipate => Glutaryl-CoA. 2-Oxoadipate + CoA + NAD+ <=> Glutaryl-CoA + CO2 + NADH + H+ (R01933, EC 1.2.1.-). Catalysed by dihydrolipoyl dehydrogenase: FLA_0615; 2-oxoglutarate dehydrogenase E2 component (dihydrolipoamide succinyltransferase): FLA_0573, FLA_0593.
* Glutaryl-CoA => Crotonoyl-CoA. Glutaryl-CoA + Electron-transferring flavoprotein <=> Crotonoyl-CoA + Reduced electron-transferring flavoprotein + CO2 (R02488, EC 1.3.8.6). Catalysed by glutaryl-CoA dehydrogenase: FLA_3846, FLA_4431.
* Acetoacetyl-CoA => Acetyl-CoA. 2 Acetyl-CoA <=> CoA + Acetoacetyl-CoA (R00238, EC 2.3.1.9). Catalysed by acetyl-CoA C-acetyltransferase: FLA_1771.
* 5-Hydroxyindoleacetaldehyde => 5-Hydroxyindoleacetate. 5-Hydroxyindoleacetaldehyde + NAD+ + H2O <=> 5-Hydroxyindoleacetate + H+ + NADH (R04903, EC 1.2.1.3). Catalysed by aldehyde dehydrogenase (NAD+): FLA_0022, FLA_1412, FLA_5956.
